MapMan bin: RNA biosynthesis > RNA polymerase II-dependent transcription > transcription co-activation > MEDIATOR complex > tail module > component MED15
Species: Arabidopsis thaliana
Database: MapMan bin assignment (MapMan store resource 532)
Identifier: 15.3.4.4.3.5
Parent bin: RNA biosynthesis > RNA polymerase II-dependent transcription > transcription co-activation > MEDIATOR complex > tail module

Genes assigned to this bin (3):
- AT1G15770 (mediator of RNA polymerase II transcription subunit)
- AT2G10440 (mediator of RNA polymerase II transcription subunit)
- NRB4 (mediator of RNA polymerase II transcription subunit 15a-like protein)
